Coenzyme metabolism > molybdenum cofactor biosynthesis > molybdopterin biosynthesis > molybdopterin synthase complex > sulfur carrier component CNX7
Saccharum spontaneum, MapMan bin assignment (PLAZA 5.0)

Identifier: 7.1.2.2.2
Parent bin: Coenzyme metabolism > molybdenum cofactor biosynthesis > molybdopterin biosynthesis > molybdopterin synthase complex

Genes assigned to this bin (2):
- Sspon.04G0009250-2D
- Sspon.04G0009250-1A
